Organism: Mus musculus (translated from human by orthology)

Regulation collected from pathway and interaction resources:
Myc (Myc proto-oncogene protein) activates [this gene product] [SPIKE; PMID 17093053]

Target: Adck2
Identifier: A0A0J9YUF3